A KEGG organism pathway
Organism: Bradyrhizobium ontarionense (Prokaryotes > Bacteria > Alphaproteobacteria > Bradyrhizobium)
Genes are placed on KEGG's reference pathway by orthology. The organism may not use every step.
Only part of this genome's gene assignments is listed here.

## Reaction sequence 1 (genes listed for only part of it)
(1) Chorismate <=> 4-Hydroxybenzoate. Reaction R01302.
(2) 4-Hydroxybenzoate + all-trans-Polyprenyl diphosphate => 4-Hydroxy-3-polyprenylbenzoate. all-trans-Polyprenyl diphosphate + 4-Hydroxybenzoate <=> 4-Hydroxy-3-polyprenylbenzoate + Diphosphate (R05000, EC 2.5.1.39). Catalysed by 4-hydroxybenzoate polyprenyltransferase: ubiA (LQG66_30505).
(3) 4-Hydroxy-3-polyprenylbenzoate => 2-Polyprenylphenol. 2-Polyprenylphenol + CO2 <=> 4-Hydroxy-3-polyprenylbenzoate (R04985, EC 4.1.1.98). Catalysed by flavin prenyltransferase: LQG66_17590.
(4) 2-Polyprenylphenol => 2-Polyprenyl-6-hydroxyphenol. Reaction R13439.
(5) 2-Polyprenyl-6-hydroxyphenol => 2-Polyprenyl-6-methoxyphenol. 2-Polyprenyl-6-hydroxyphenol + S-Adenosyl-L-methionine <=> 2-Polyprenyl-6-methoxyphenol + S-Adenosyl-L-homocysteine (R08769, EC 2.1.1.222). Catalysed by 2-polyprenyl-6-hydroxyphenyl methylase / 3-demethylubiquinone-9 3-methyltransferase: ubiG (LQG66_24365).
(6) 2-Polyprenyl-6-methoxyphenol => 2-Methoxy-6-all-trans-polyprenyl-1,4-benzoquinol. Reaction R13440.
(7) 2-Methoxy-6-all-trans-polyprenyl-1,4-benzoquinol => 5-Methoxy-2-methyl-3-(all-trans-polyprenyl)benzene-1,4-diol. S-Adenosyl-L-methionine + 2-Methoxy-6-all-trans-polyprenyl-1,4-benzoquinol <=> S-Adenosyl-L-homocysteine + 5-Methoxy-2-methyl-3-(all-trans-polyprenyl)benzene-1,4-diol (R09737, EC 2.1.1.201). Catalysed by demethylmenaquinone methyltransferase / 2-methoxy-6-polyprenyl-1,4-benzoquinol methylase: ubiE (LQG66_23315).
(8) 5-Methoxy-2-methyl-3-(all-trans-polyprenyl)benzene-1,4-diol => 3-Demethylubiquinol. Reaction R13441.
(9) 3-Demethylubiquinol => Ubiquinol. S-Adenosyl-L-methionine + 3-Demethylubiquinol <=> S-Adenosyl-L-homocysteine + Ubiquinol (R12657, EC 2.1.1.64). Catalysed by 2-polyprenyl-6-hydroxyphenyl methylase / 3-demethylubiquinone-9 3-methyltransferase: ubiG.

## Further reactions
  Demethylmenaquinol => Menaquinol. Demethylmenaquinol + S-Adenosyl-L-methionine <=> Menaquinol + S-Adenosyl-L-homocysteine (R09736, EC 2.1.1.163). Catalysed by demethylmenaquinone methyltransferase / 2-methoxy-6-polyprenyl-1,4-benzoquinol methylase: ubiE.
  Phylloquinone => Phylloquinol. Phylloquinone + NADH + H+ <=> Phylloquinol + NAD+ (R03816, EC 1.6.5.2). Catalysed by NAD(P)H dehydrogenase (quinone): wrbA (LQG66_30285).
  Menaquinone => Menaquinol. Menaquinone + H+ + NADH <=> Menaquinol + NAD+ (R02964, EC 1.6.5.2). Catalysed by NAD(P)H dehydrogenase (quinone): wrbA.
  3-(4-Hydroxyphenyl)pyruvate => Homogentisate. 3-(4-Hydroxyphenyl)pyruvate + Oxygen <=> Homogentisate + CO2 (R02521, EC 1.13.11.27). Catalysed by 4-hydroxyphenylpyruvate dioxygenase: hppD (LQG66_20775).
  4-Hydroxybenzoyl-CoA => 4-Hydroxybenzoate. 4-Hydroxybenzoyl-CoA + H2O <=> 4-Hydroxybenzoate + CoA (R01301, EC 3.1.2.23). Catalysed by 4-hydroxybenzoyl-CoA thioesterase: LQG66_05115.
  2-Polyprenyl-6-methoxy-1,4-benzoquinone + S-Adenosyl-L-methionine <=> 2-Polyprenyl-3-methyl-6-methoxy-1,4-benzoquinone + S-Adenosyl-L-homocysteine (R08774). Catalysed by demethylmenaquinone methyltransferase / 2-methoxy-6-polyprenyl-1,4-benzoquinol methylase: ubiE.

Name of this pathway: Ubiquinone and other terpenoid-quinone biosynthesis - Bradyrhizobium ontarionense
KEGG pathway boy00130
Class: Metabolism > Metabolism of cofactors and vitamins
